Amino acid metabolism > biosynthesis > aspartate family > asparagine > asparagine aminotransaminase
Durio zibethinus, MapMan bin assignment (PLAZA 5.0)

Identifier: 4.1.2.1.3
Parent bin: Amino acid metabolism > biosynthesis > aspartate family > asparagine

Genes assigned to this bin (2):
- Duzib150G0360
- Duzib170G1108
